Carbohydrate-active enzymes of one genome, by CAZy family (locus or protein name [GenBank protein]).
Glycoside Hydrolases (GH) in 3 proteins; GlycosylTransferases (GT) in 28 proteins; Carbohydrate Esterases (CE) in 1 proteins; Carbohydrate-Binding Modules (CBM) in 1 proteins

GH23 (1): CGZ70_04195 [ASN48290.1]
GH23+CBM50 (1): CGZ70_03220 [ASN48115.1]
GHnc (1): CGZ70_07590 [ASN48930.1]
GT2 (8): CGZ70_05655 [ASN48564.1]; CGZ70_07155 [ASN48847.1]; CGZ70_05665 [ASN48566.1]; CGZ70_07165 [ASN48849.1]; CGZ70_05670 [ASN48567.1]; CGZ70_05615 [ASN48556.1]; CGZ70_05700 [ASN48572.1]; CGZ70_07135 [ASN48844.1]
GT2+GT2 (1): CGZ70_05650 [ASN48563.1]
GT4 (4): CGZ70_05620 [ASN48557.1]; CGZ70_07125 [ASN48842.1]; CGZ70_05600 [ASN48553.1]; CGZ70_05610 [ASN48555.1]
GT9 (2): CGZ70_05640 (WaaC) [ASN48561.1]; CGZ70_05705 (WaaF) [ASN48573.1]
GT19 (1): CGZ70_01380 [ASN47770.1]
GT28 (1): CGZ70_05175 (MurG) [ASN48471.1]
GT30 (1): CGZ70_03520 [ASN48169.1]
GT32 (1): CGZ70_05660 [ASN48565.1]
GT42 (1): CGZ70_05675 [ASN48568.1]
GT51 (1): CGZ70_02530 [ASN47984.1]
GT66 (1): CGZ70_05605 [ASN48554.1]
GT82 (1): CGZ70_05690 [ASN48571.1]
GT107+GT107 (1): CGZ70_07035 [ASN48827.1]
GT119 (2): CGZ70_06375 [ASN48704.1]; CGZ70_05170 (FtsW) [ASN48470.1]
GTnc (2): CGZ70_06535 (PseG) [ASN48733.1]; CGZ70_07175 [ASN48851.1]
CE11 (1): CGZ70_00655 [ASN47629.1]

Together, these records describe Campylobacter jejuni 11168H/lacY.